Pathway: Steroid degradation - Massilia antarctica
KEGG pathway manc00984
Organism: Massilia antarctica (Prokaryotes > Bacteria > Betaproteobacteria > Massilia)
Derived from the reference map by orthology, which does not show that the pathway is active here.
Class: Metabolism > Xenobiotics biodegradation and metabolism

Reactions
Cholesterol => Cholest-4-en-3-one. Cholesterol + Oxygen <=> Cholest-4-en-3-one + Hydrogen peroxide (R01459, EC 1.1.3.6). Catalysed by cholesterol oxidase: IV454_05585, family.
(2E)-3-[(3aS,4S,5R,7aS)-5-Hydroxy-7a-methyl-1-oxooctahydro-1H-inden-4-yl]prop-2-enoyl-CoA => 3-[(3aS,4S,5R,7aS)-5-Hydroxy-7a-methyl-1-oxooctahydro-1H-inden-4-yl]-3-hydroxypropanoyl-CoA. (2E)-3-[(3aS,4S,5R,7aS)-5-Hydroxy-7a-methyl-1-oxooctahydro-1H-inden-4-yl]prop-2-enoyl-CoA + H2O <=> 3-[(3aS,4S,5R,7aS)-5-Hydroxy-7a-methyl-1-oxooctahydro-1H-inden-4-yl]-3-hydroxypropanoyl-CoA (R13477, EC 4.2.1.-). Catalysed by enoyl-CoA hydratase: IV454_21940.
3-[(3aS,4S,5R,7aS)-5-Hydroxy-7a-methyl-1-oxooctahydro-1H-inden-4-yl]-3-oxopropanoyl-CoA => Acetyl-CoA + (3aS,4S,5R,7aS)-5-Hydroxy-7a-methyl-1-oxooctahydro-1H-indene-4-carboxyl-CoA. 3-[(3aS,4S,5R,7aS)-5-Hydroxy-7a-methyl-1-oxooctahydro-1H-inden-4-yl]-3-oxopropanoyl-CoA + CoA <=> (3aS,4S,5R,7aS)-5-Hydroxy-7a-methyl-1-oxooctahydro-1H-indene-4-carboxyl-CoA + Acetyl-CoA (R13479, EC 2.3.1.16). Catalysed by acetyl-CoA acyltransferase: IV454_11265, IV454_24345.
9-Carboxy-6-methyl-3,7-dioxononanoyl-CoA => Acetyl-CoA + 7-Carboxy-4-methyl-5-oxoheptanoyl-CoA. 9-Carboxy-6-methyl-3,7-dioxononanoyl-CoA + CoA <=> 7-Carboxy-4-methyl-5-oxoheptanoyl-CoA + Acetyl-CoA (R13483, EC 2.3.1.16). Catalysed by acetyl-CoA acyltransferase: IV454_11265, IV454_24345.
(25R)-3-Oxocholest-4-en-26-oyl-CoA <=> (25S)-3-Oxocholest-4-en-26-oyl-CoA (R13462, EC 5.1.99.4). Catalysed by alpha-methylacyl-CoA racemase: IV454_02875.
3,24-Dioxocholest-4-en-26-oyl-CoA => Propanoyl-CoA + 3-Oxochol-4-en-24-oyl-CoA. 3,24-Dioxocholest-4-en-26-oyl-CoA + CoA <=> 3-Oxochol-4-en-24-oyl-CoA + Propanoyl-CoA (R13467, EC 2.3.1.16). Catalysed by acetyl-CoA acyltransferase: IV454_11265, IV454_24345.
3,22-Dioxochol-4-en-24-oyl-CoA => Acetyl-CoA + 3-Oxopregnene-20-carboxyl-CoA. 3,22-Dioxochol-4-en-24-oyl-CoA + CoA <=> 3-Oxopregnene-20-carboxyl-CoA + Acetyl-CoA (R13471, EC 2.3.1.16). Catalysed by acetyl-CoA acyltransferase: IV454_11265, IV454_24345.

Other genes on the map
IV454_26260: alkaline phosphatase
